One subsystem of Gut microbiome atlas model msp_1017, a genome-scale metabolic model of unclassified Agathobaculum (metagenomic species pangenome msp_1017): 13 reactions.
The model file names no subsystems; reactions are grouped by the subsystem or pathway that their identifiers have in BiGG, VMH, KEGG or MetaCyc, so a group may be only a fragment of its pathway.

reaction | equation | compartment | EC | gene rule | PMID
acetaldehyde:NAD+ oxidoreductase (CoA-acetylating) | NAD + CoA + Acetaldehyde → NADH + Acetyl-CoA + H+ | cytosol | 1.2.1.10 | - | -
L-Phenylalanine:2-oxoglutarate aminotransferase | 2-Oxoglutarate + L-Phenylalanine ⇌ L-Glutamate + Phenylpyruvate | cytosol | 2.6.1.1, 2.6.1.1, 2.6.1.9, 2.6.1.5, 2.6.1.57, 2.6.1.58, 2.6.1.9 | - | -
Phenylpyruvate:oxygen oxidoreductase (hydroxylating,decarboxylating) | O2 + Phenylpyruvate → CO2 + 2-Hydroxyphenylacetate | cytosol | 1.13.11.27 | - | -
D-Phenylalanine:2-oxoglutarate aminotransferase | 2-Oxoglutarate + D-Phenylalanine ⇌ Phenylpyruvate + D-Glutamate | cytosol | 2.6.1.21 | - | -
Phenylpropanoate:NAD+ delta2-oxidoreductase | NADH + H+ + (E)-Cinnamate → NAD + Phenylpropanoate | cytosol | 1.3.1.31 | - | -
3-phenylpropanoate,NADH:oxygen oxidoreductase (2,3-hydroxylating) | NADH + O2 + H+ + Phenylpropanoate → NAD + cis-3-(3-carboxyethyl)-3,5-cyclohexadiene-1,2-diol | cytosol | 1.14.12.19, 1.14.12.- | - | -
Phenylglyoxylate:NAD+ oxidoreductase | NAD + CoA + Benzoylformate → NADH + CO2 + Benzoyl-CoA | cytosol | 1.2.1.58 | - | -
2-phenylacetamide amidohydrolase | H2O + H+ + 2-Phenylacetamide ⇌ NH3 + PACT | cytosol | 3.5.1.4 | - | -
Phenylacetate:CoA ligase | ATP + CoA + PACT → PPi + AMP + Phenylacetyl-CoA | cytosol | 6.2.1.30 | - | -
2,3-dihydroxypheylpropionate 1,2-dioxygenase | O2 + 2,3-Dihydroxyphenylpropanoate → H+ + 2-Hydroxy-6-oxonona-2,4-diene-1,9-dioate | cytosol | 1.13.11.16 | - | -
trans-Cinnamate,NADH:oxygen oxidoreductase (2,3-hydroxylating) | NADH + O2 + H+ + (E)-Cinnamate → NAD + cis-3-(3-Carboxyethenyl)-3,5-cyclohexadiene-1,2-diol | cytosol | 1.14.12.19, 1.14.12.- | - | -
2,3-dihydroxycinnamate 1,2-dioxygenase | O2 + 2,3-dihydroxicinnamic acid → H+ + 2-Hydroxy-6-ketononatrienedioate | cytosol | 1.13.11.16 | - | -
(S)-3-hydroxyacyl-CoA:NAD+ oxidoreductase | NADH + H+ + 3-Oxoadipyl-CoA → NAD + (3S)-3-Hydroxyadipyl-CoA | cytosol | 1.1.1.35 | - | -

Subsystem: Phenylalanine metabolism